Glycerophospholipid metabolism in Pluralibacter gergoviae FB2 (part 1 of 2)
Subsystem of EMBL GEMs Pluralibacter gergoviae FB2, a genome-scale metabolic model of Pluralibacter gergoviae FB2. It holds 225 reactions and 25 genes.
The model file names no subsystems; reactions are grouped by the subsystem or pathway that their identifiers have in BiGG, VMH, KEGG or MetaCyc, so a group may be only a fragment of its pathway.

1. Acyl-(acyl carrier protein):phosphate acyltransferase (C12:0) (ACPPAT120)
   Dodecanoyl-ACP (n-C12:0ACP) + H+ + Phosphate -> Acyl carrier protein + Dodecanoly-phosphate (n-C12:0)  (cytosol)
   Genes: acpP and WP_071883400.1

2. Acyl-phosphate:glycerol-3-phosphate acyltransferase (C12:0) (APG3PAT120)
   Dodecanoly-phosphate (n-C12:0) + Glycerol 3-phosphate -> 1-dodecanoyl-sn-glycerol 3-phosphate + H+ + Phosphate  (cytosol)
   Genes: plsY

3. 1-tetradecanoyl-sn-glycerol 3-phosphate O-acyltransferase (n-C12:0) (AGPAT120), EC 2.3.1.51
   1-dodecanoyl-sn-glycerol 3-phosphate + Dodecanoyl-ACP (n-C12:0ACP) -> Acyl carrier protein + 1,2-didodecanoyl-sn-glycerol 3-phosphate  (cytosol)
   Genes: A8H26_RS07630

4. CDP-diacylglycerol synthetase (n-C12:0) (DASYN120), EC 2.7.7.41
   CTP + H+ + 1,2-didodecanoyl-sn-glycerol 3-phosphate -> CDP-1,2-didodecanoylglycerol + Diphosphate  (cytosol)
   Genes: cdsA

5. CDP-Diacylglycerol pyrophostatase (n-C12:0) (CDAPPA120), EC 3.6.1.26
   CDP-1,2-didodecanoylglycerol + H2O -> CMP + 2 H+ + 1,2-didodecanoyl-sn-glycerol 3-phosphate  (cytosol)
   Genes: WP_043081322.1

6. Phosphatidate phosphatase (n-C12:0) (PAPA120)
   H2O + 1,2-didodecanoyl-sn-glycerol 3-phosphate -> 1,2-Diacyl-sn-glycerol (didodecanoyl, n-C12:0) + Phosphate  (cytosol)
   Genes: pgpB

7. Diacylglycerol kinase (n-C12:0) (DAGK120)
   1,2-Diacyl-sn-glycerol (didodecanoyl, n-C12:0) + ATP -> ADP + H+ + 1,2-didodecanoyl-sn-glycerol 3-phosphate  (cytosol)
   Genes: A8H26_RS06105

8. Phosphatidylglycerol synthase (n-C12:0) (PGSA120), EC 2.7.8.5
   CDP-1,2-didodecanoylglycerol + Glycerol 3-phosphate -> CMP + H+ + Phosphatidylglycerophosphate (didodecanoyl, n-C12:0)  (cytosol)
   Genes: pgsA

9. Phosphatidylglycerol phosphate phosphatase (n-C14:0) (PGPP120), EC 3.1.3.27
   H2O + Phosphatidylglycerophosphate (didodecanoyl, n-C12:0) -> Phosphatidylglycerol (didodecanoyl, n-C12:0) + Phosphate  (cytosol)
   Genes: pgpB or pgpA

10. Phosphatidylserine syntase (n-C12:0) (PSSA120), EC 2.7.8.8
   CDP-1,2-didodecanoylglycerol + L-Serine -> CMP + H+ + Phosphatidylserine (didodecanoyl, n-C12:0)  (cytosol)
   Genes: WP_043082477.1

11. Phosphatidylserine decarboxylase (n-C12:0) (PSD120), EC 4.1.1.65
   H+ + Phosphatidylserine (didodecanoyl, n-C12:0) -> CO2 + Phosphatidylethanolamine (didodecanoyl, n-C12:0)  (cytosol)
   Genes: WP_043081819.1

12. Acylphosphatase (C12:0) (APH120)
   Dodecanoly-phosphate (n-C12:0) + H2O -> Dodecanoate (n-C12:0) + 2 H+ + Phosphate  (cytosol)
   Genes: yccX

13. 2-acyl-glycerophospho-ethanolamine acyltransferase (n-C12:0) (2AGPEAT120)
   2-Acyl-sn-glycero-3-phosphoethanolamine (n-C12:0) + ATP + Dodecanoate (n-C12:0) -> AMP + Phosphatidylethanolamine (didodecanoyl, n-C12:0) + Diphosphate  (cytosol)
   Genes: WP_043082176.1

14. 2-acyl-glycerophospho-glycerol acyltransferase (n-C12:0) (2AGPGAT120)
   2-Acyl-sn-glycero-3-phosphoglycerol (n-C12:0) + ATP + Dodecanoate (n-C12:0) -> AMP + Phosphatidylglycerol (didodecanoyl, n-C12:0) + Diphosphate  (cytosol)
   Genes: WP_043082176.1

15. Acyl-(acyl carrier protein):phosphate acyltransferase (C14:0) (ACPPAT140)
   H+ + Myristoyl-ACP (n-C14:0ACP) + Phosphate -> Acyl carrier protein + Tetradecanoyl-phosphate (n-C14:0)  (cytosol)
   Genes: acpP and WP_071883400.1

16. Acyl-phosphate:glycerol-3-phosphate acyltransferase (C14:0) (APG3PAT140)
   Glycerol 3-phosphate + Tetradecanoyl-phosphate (n-C14:0) -> 1-tetradecanoyl-sn-glycerol 3-phosphate + H+ + Phosphate  (cytosol)
   Genes: plsY

17. 1-tetradecanoyl-sn-glycerol 3-phosphate O-acyltransferase (n-C14:0) (AGPAT140), EC 2.3.1.51
   1-tetradecanoyl-sn-glycerol 3-phosphate + Myristoyl-ACP (n-C14:0ACP) -> Acyl carrier protein + 1,2-ditetradecanoyl-sn-glycerol 3-phosphate  (cytosol)
   Genes: A8H26_RS07630

18. CDP-diacylglycerol synthetase (n-C14:0) (DASYN140), EC 2.7.7.41
   CTP + H+ + 1,2-ditetradecanoyl-sn-glycerol 3-phosphate -> CDP-1,2-ditetradecanoylglycerol + Diphosphate  (cytosol)
   Genes: cdsA

19. CDP-Diacylglycerol pyrophostatase (n-C14:0) (CDAPPA140), EC 3.6.1.26
   CDP-1,2-ditetradecanoylglycerol + H2O -> CMP + 2 H+ + 1,2-ditetradecanoyl-sn-glycerol 3-phosphate  (cytosol)
   Genes: WP_043081322.1

20. Phosphatidate phosphatase (n-C14:0) (PAPA140)
   H2O + 1,2-ditetradecanoyl-sn-glycerol 3-phosphate -> 1,2-Diacyl-sn-glycerol (ditetradecanoyl, n-C14:0) + Phosphate  (cytosol)
   Genes: pgpB

21. Diacylglycerol kinase (n-C14:0) (DAGK140)
   1,2-Diacyl-sn-glycerol (ditetradecanoyl, n-C14:0) + ATP -> ADP + H+ + 1,2-ditetradecanoyl-sn-glycerol 3-phosphate  (cytosol)
   Genes: A8H26_RS06105

22. Phosphatidylglycerol synthase (n-C14:0) (PGSA140)
   CDP-1,2-ditetradecanoylglycerol + Glycerol 3-phosphate -> CMP + H+ + Phosphatidylglycerophosphate (ditetradecanoyl, n-C14:0)  (cytosol)
   Genes: pgsA

23. Phosphatidylglycerol phosphate phosphatase (n-C14:0) (PGPP140)
   H2O + Phosphatidylglycerophosphate (ditetradecanoyl, n-C14:0) -> Phosphatidylglycerol (ditetradecanoyl, n-C14:0) + Phosphate  (cytosol)
   Genes: pgpB or pgpA

24. Phosphatidylserine syntase (n-C14:0) (PSSA140)
   CDP-1,2-ditetradecanoylglycerol + L-Serine -> CMP + H+ + Phosphatidylserine (ditetradecanoyl, n-C14:0)  (cytosol)
   Genes: WP_043082477.1

25. Phosphatidylserine decarboxylase (n-C14:0) (PSD140)
   H+ + Phosphatidylserine (ditetradecanoyl, n-C14:0) -> CO2 + Phosphatidylethanolamine (ditetradecanoyl, n-C14:0)  (cytosol)
   Genes: WP_043081819.1

26. Acylphosphatase (C14:0) (APH140)
   H2O + Tetradecanoyl-phosphate (n-C14:0) -> 2 H+ + Phosphate + Tetradecanoate (n-C14:0)  (cytosol)
   Genes: yccX

27. 2-acyl-glycerophospho-ethanolamine acyltransferase (n-C14:0) (2AGPEAT140)
   2-Acyl-sn-glycero-3-phosphoethanolamine (n-C14:0) + ATP + Tetradecanoate (n-C14:0) -> AMP + Phosphatidylethanolamine (ditetradecanoyl, n-C14:0) + Diphosphate  (cytosol)
   Genes: WP_043082176.1

28. 2-acyl-glycerophospho-glycerol acyltransferase (n-C14:0) (2AGPGAT140)
   2-Acyl-sn-glycero-3-phosphoglycerol (n-C14:0) + ATP + Tetradecanoate (n-C14:0) -> AMP + Phosphatidylglycerol (ditetradecanoyl, n-C14:0) + Diphosphate  (cytosol)
   Genes: WP_043082176.1

29. Acyl-(acyl carrier protein):phosphate acyltransferase (C14:1) (ACPPAT141)
   H+ + Phosphate + Cis-tetradec-7-enoyl-[acyl-carrier protein] (n-C14:1) -> Acyl carrier protein + Tetradecanoyl-phosphate (n-C14:1)  (cytosol)
   Genes: acpP and WP_071883400.1

30. Acyl-phosphate:glycerol-3-phosphate acyltransferase (C14:1) (APG3PAT141)
   Glycerol 3-phosphate + Tetradecanoyl-phosphate (n-C14:1) -> 1-tetradec-7-enoyl-sn-glycerol 3-phosphate + H+ + Phosphate  (cytosol)
   Genes: plsY

31. 1-tetradec-7-enoyl-sn-glycerol 3-phosphate O-acyltransferase (n-C14:1) (AGPAT141), EC 2.3.1.51
   1-tetradec-7-enoyl-sn-glycerol 3-phosphate + Cis-tetradec-7-enoyl-[acyl-carrier protein] (n-C14:1) -> Acyl carrier protein + 1,2-ditetradec-7-enoyl-sn-glycerol 3-phosphate  (cytosol)
   Genes: A8H26_RS07630

32. CDP-diacylglycerol synthetase (n-C14:1) (DASYN141), EC 2.7.7.41
   CTP + H+ + 1,2-ditetradec-7-enoyl-sn-glycerol 3-phosphate -> CDP-1,2-ditetradec-7-enoylglycerol + Diphosphate  (cytosol)
   Genes: cdsA

33. CDP-Diacylglycerol pyrophostatase (n-C14:1) (CDAPPA141), EC 3.6.1.26
   CDP-1,2-ditetradec-7-enoylglycerol + H2O -> CMP + 2 H+ + 1,2-ditetradec-7-enoyl-sn-glycerol 3-phosphate  (cytosol)
   Genes: WP_043081322.1

34. Phosphatidate phosphatase (n-C14:1) (PAPA141)
   H2O + 1,2-ditetradec-7-enoyl-sn-glycerol 3-phosphate -> 1,2-Diacyl-sn-glycerol (ditetradec-7-enoyl, n-C14:1) + Phosphate  (cytosol)
   Genes: pgpB

35. Diacylglycerol kinase (n-C14:1) (DAGK141)
   1,2-Diacyl-sn-glycerol (ditetradec-7-enoyl, n-C14:1) + ATP -> ADP + H+ + 1,2-ditetradec-7-enoyl-sn-glycerol 3-phosphate  (cytosol)
   Genes: A8H26_RS06105

36. Phosphatidylglycerol synthase (n-C14:1) (PGSA141)
   CDP-1,2-ditetradec-7-enoylglycerol + Glycerol 3-phosphate -> CMP + H+ + Phosphatidylglycerophosphate (ditetradec-7-enoyl, n-C14:1)  (cytosol)
   Genes: pgsA

37. Phosphatidylglycerol phosphate phosphatase (n-C14:1) (PGPP141)
   H2O + Phosphatidylglycerophosphate (ditetradec-7-enoyl, n-C14:1) -> Phosphatidylglycerol (ditetradec-7-enoyl, n-C14:1) + Phosphate  (cytosol)
   Genes: pgpB or pgpA

38. Phosphatidylserine syntase (n-C14:1) (PSSA141)
   CDP-1,2-ditetradec-7-enoylglycerol + L-Serine -> CMP + H+ + Phosphatidylserine (ditetradec-7-enoyl, n-C14:1)  (cytosol)
   Genes: WP_043082477.1

39. Phosphatidylserine decarboxylase (n-C14:1) (PSD141)
   H+ + Phosphatidylserine (ditetradec-7-enoyl, n-C14:1) -> CO2 + Phosphatidylethanolamine (ditetradec-7-enoyl, n-C14:1)  (cytosol)
   Genes: WP_043081819.1

40. Acylphosphatase (C14:1) (APH141)
   H2O + Tetradecanoyl-phosphate (n-C14:1) -> 2 H+ + Phosphate + Tetradecenoate (n-C14:1)  (cytosol)
   Genes: yccX

41. 2-acyl-glycerophospho-ethanolamine acyltransferase (n-C14:1) (2AGPEAT141)
   2-Acyl-sn-glycero-3-phosphoethanolamine (n-C14:1) + ATP + Tetradecenoate (n-C14:1) -> AMP + Phosphatidylethanolamine (ditetradec-7-enoyl, n-C14:1) + Diphosphate  (cytosol)
   Genes: WP_043082176.1

42. 2-acyl-glycerophospho-glycerol acyltransferase (n-C14:1) (2AGPGAT141)
   2-Acyl-sn-glycero-3-phosphoglycerol (n-C14:1) + ATP + Tetradecenoate (n-C14:1) -> AMP + Phosphatidylglycerol (ditetradec-7-enoyl, n-C14:1) + Diphosphate  (cytosol)
   Genes: WP_043082176.1

43. Acyl-(acyl carrier protein):phosphate acyltransferase (C16:0) (ACPPAT160)
   H+ + Palmitoyl-ACP (n-C16:0ACP) + Phosphate -> Acyl carrier protein + Hexadecanoyl-phosphate (n-C16:0)  (cytosol)
   Genes: acpP and WP_071883400.1

44. Acyl-phosphate:glycerol-3-phosphate acyltransferase (C16:0) (APG3PAT160)
   Glycerol 3-phosphate + Hexadecanoyl-phosphate (n-C16:0) -> 1-hexadecanoyl-sn-glycerol 3-phosphate + H+ + Phosphate  (cytosol)
   Genes: plsY

45. 1-hexadecanoyl-sn-glycerol 3-phosphate O-acyltransferase (n-C16:0) (AGPAT160), EC 2.3.1.51
   1-hexadecanoyl-sn-glycerol 3-phosphate + Palmitoyl-ACP (n-C16:0ACP) -> Acyl carrier protein + 1,2-dihexadecanoyl-sn-glycerol 3-phosphate  (cytosol)
   Genes: A8H26_RS07630

46. CDP-diacylglycerol synthetase (n-C16:0) (DASYN160), EC 2.7.7.41
   CTP + H+ + 1,2-dihexadecanoyl-sn-glycerol 3-phosphate -> CDP-1,2-dihexadecanoylglycerol + Diphosphate  (cytosol)
   Genes: cdsA

47. CDP-Diacylglycerol pyrophostatase (n-C16:0) (CDAPPA160), EC 3.6.1.26
   CDP-1,2-dihexadecanoylglycerol + H2O -> CMP + 2 H+ + 1,2-dihexadecanoyl-sn-glycerol 3-phosphate  (cytosol)
   Genes: WP_043081322.1

48. Phosphatidate phosphatase (n-C16:0) (PAPA160), EC 3.1.3.4
   H2O + 1,2-dihexadecanoyl-sn-glycerol 3-phosphate -> 1,2-Diacyl-sn-glycerol (dihexadecanoyl, n-C16:0) + Phosphate  (cytosol)
   Genes: pgpB

49. Diacylglycerol kinase (n-C16:0) (DAGK160), EC 2.7.1.107
   1,2-Diacyl-sn-glycerol (dihexadecanoyl, n-C16:0) + ATP -> ADP + H+ + 1,2-dihexadecanoyl-sn-glycerol 3-phosphate  (cytosol)
   Genes: A8H26_RS06105

50. Phosphatidylglycerol synthase (n-C16:0) (PGSA160), EC 2.7.8.5
   CDP-1,2-dihexadecanoylglycerol + Glycerol 3-phosphate -> CMP + H+ + Phosphatidylglycerophosphate (dihexadecanoyl, n-C16:0)  (cytosol)
   Genes: pgsA

51. Phosphatidylglycerol phosphate phosphatase (n-C16:0) (PGPP160), EC 3.1.3.27
   H2O + Phosphatidylglycerophosphate (dihexadecanoyl, n-C16:0) -> Phosphatidylglycerol (dihexadecanoyl, n-C16:0) + Phosphate  (cytosol)
   Genes: pgpB or pgpA

52. Phosphatidylserine syntase (n-C16:0) (PSSA160), EC 2.7.8.8
   CDP-1,2-dihexadecanoylglycerol + L-Serine -> CMP + H+ + Phosphatidylserine (dihexadecanoyl, n-C16:0)  (cytosol)
   Genes: WP_043082477.1

53. Phosphatidylserine decarboxylase (n-C16:0) (PSD160), EC 4.1.1.65
   H+ + Phosphatidylserine (dihexadecanoyl, n-C16:0) -> CO2 + Phosphatidylethanolamine (dihexadecanoyl, n-C16:0)  (cytosol)
   Genes: WP_043081819.1

54. Acylphosphatase (C16:0) (APH160)
   H2O + Hexadecanoyl-phosphate (n-C16:0) -> 2 H+ + Hexadecanoate (n-C16:0) + Phosphate  (cytosol)
   Genes: yccX

55. 2-acyl-glycerophospho-ethanolamine acyltransferase (n-C16:0) (2AGPEAT160), EC 2.3.1.40
   2-Acyl-sn-glycero-3-phosphoethanolamine (n-C16:0) + ATP + Hexadecanoate (n-C16:0) -> AMP + Phosphatidylethanolamine (dihexadecanoyl, n-C16:0) + Diphosphate  (cytosol)
   Genes: WP_043082176.1

56. 2-acyl-glycerophospho-glycerol acyltransferase (n-C16:0) (2AGPGAT160)
   2-Acyl-sn-glycero-3-phosphoglycerol (n-C16:0) + ATP + Hexadecanoate (n-C16:0) -> AMP + Phosphatidylglycerol (dihexadecanoyl, n-C16:0) + Diphosphate  (cytosol)
   Genes: WP_043082176.1

57. Acyl-(acyl carrier protein):phosphate acyltransferase (C16:1) (ACPPAT161)
   H+ + Cis-hexadec-9-enoyl-[acyl-carrier protein] (n-C16:1) + Phosphate -> Acyl carrier protein + Hexadecanoyl-phosphate (n-C16:1)  (cytosol)
   Genes: acpP and WP_071883400.1

58. Acyl-phosphate:glycerol-3-phosphate acyltransferase (C16:1) (APG3PAT161)
   Glycerol 3-phosphate + Hexadecanoyl-phosphate (n-C16:1) -> 1-hexadec-9-enoyl-sn-glycerol 3-phosphate + H+ + Phosphate  (cytosol)
   Genes: plsY

59. 1-hexadec-7-enoyl-sn-glycerol 3-phosphate O-acyltransferase (n-C16:1) (AGPAT161), EC 2.3.1.51
   1-hexadec-9-enoyl-sn-glycerol 3-phosphate + Cis-hexadec-9-enoyl-[acyl-carrier protein] (n-C16:1) -> Acyl carrier protein + 1,2-dihexadec-9-enoyl-sn-glycerol 3-phosphate  (cytosol)
   Genes: A8H26_RS07630

60. CDP-diacylglycerol synthetase (n-C16:1) (DASYN161), EC 2.7.7.41
   CTP + H+ + 1,2-dihexadec-9-enoyl-sn-glycerol 3-phosphate -> CDP-1,2-dihexadec-9-enoylglycerol + Diphosphate  (cytosol)
   Genes: cdsA

61. CDP-Diacylglycerol pyrophostatase (n-C16:1) (CDAPPA161), EC 3.6.1.26
   CDP-1,2-dihexadec-9-enoylglycerol + H2O -> CMP + 2 H+ + 1,2-dihexadec-9-enoyl-sn-glycerol 3-phosphate  (cytosol)
   Genes: WP_043081322.1

62. Phosphatidate phosphatase (n-C16:1) (PAPA161)
   H2O + 1,2-dihexadec-9-enoyl-sn-glycerol 3-phosphate -> 1,2-Diacyl-sn-glycerol (dihexadec-9-enoyl, n-C16:1) + Phosphate  (cytosol)
   Genes: pgpB

63. Diacylglycerol kinase (n-C16:1) (DAGK161)
   1,2-Diacyl-sn-glycerol (dihexadec-9-enoyl, n-C16:1) + ATP -> ADP + H+ + 1,2-dihexadec-9-enoyl-sn-glycerol 3-phosphate  (cytosol)
   Genes: A8H26_RS06105

64. Phosphatidylglycerol synthase (n-C16:1) (PGSA161), EC 2.7.8.5
   CDP-1,2-dihexadec-9-enoylglycerol + Glycerol 3-phosphate -> CMP + H+ + Phosphatidylglycerophosphate (dihexadec-9-enoyl, n-C16:1)  (cytosol)
   Genes: pgsA

65. Phosphatidylglycerol phosphate phosphatase (n-C16:1) (PGPP161), EC 3.1.3.27
   H2O + Phosphatidylglycerophosphate (dihexadec-9-enoyl, n-C16:1) -> Phosphatidylglycerol (dihexadec-9-enoyl, n-C16:1) + Phosphate  (cytosol)
   Genes: pgpB or pgpA

66. Phosphatidylserine syntase (n-C16:1) (PSSA161), EC 2.7.8.8
   CDP-1,2-dihexadec-9-enoylglycerol + L-Serine -> CMP + H+ + Phosphatidylserine (dihexadec-9-enoyl, n-C16:1)  (cytosol)
   Genes: WP_043082477.1

67. Phosphatidylserine decarboxylase (n-C16:1) (PSD161), EC 4.1.1.65
   H+ + Phosphatidylserine (dihexadec-9-enoyl, n-C16:1) -> CO2 + Phosphatidylethanolamine (dihexadec-9enoyl, n-C16:1)  (cytosol)
   Genes: WP_043081819.1

68. Acylphosphatase (C16:1) (APH161)
   H2O + Hexadecanoyl-phosphate (n-C16:1) -> 2 H+ + Hexadecenoate (n-C16:1) + Phosphate  (cytosol)
   Genes: yccX

69. 2-acyl-glycerophospho-ethanolamine acyltransferase (n-C16:1) (2AGPEAT161)
   2-Acyl-sn-glycero-3-phosphoethanolamine (n-C16:1) + ATP + Hexadecenoate (n-C16:1) -> AMP + Phosphatidylethanolamine (dihexadec-9enoyl, n-C16:1) + Diphosphate  (cytosol)
   Genes: WP_043082176.1

70. 2-acyl-glycerophospho-glycerol acyltransferase (n-C16:1) (2AGPGAT161)
   2-Acyl-sn-glycero-3-phosphoglycerol (n-C16:1) + ATP + Hexadecenoate (n-C16:1) -> AMP + Phosphatidylglycerol (dihexadec-9-enoyl, n-C16:1) + Diphosphate  (cytosol)
   Genes: WP_043082176.1

71. Acyl-(acyl carrier protein):phosphate acyltransferase (C18:0) (ACPPAT180)
   H+ + Octadecanoyl-ACP (n-C18:0ACP) + Phosphate -> Acyl carrier protein + Octadecanoyl-phosphate (n-C18:0)  (cytosol)
   Genes: acpP and WP_071883400.1

72. Acyl-phosphate:glycerol-3-phosphate acyltransferase (C18:0) (APG3PAT180)
   Glycerol 3-phosphate + Octadecanoyl-phosphate (n-C18:0) -> 1-octadecanoyl-sn-glycerol 3-phosphate + H+ + Phosphate  (cytosol)
   Genes: plsY

73. 1-octadecanoyl-sn-glycerol 3-phosphate O-acyltransferase (n-C18:0) (AGPAT180), EC 2.3.1.51
   1-octadecanoyl-sn-glycerol 3-phosphate + Octadecanoyl-ACP (n-C18:0ACP) -> Acyl carrier protein + 1,2-dioctadecanoyl-sn-glycerol 3-phosphate  (cytosol)
   Genes: A8H26_RS07630

74. CDP-diacylglycerol synthetase (n-C18:0) (DASYN180), EC 2.7.7.41
   CTP + H+ + 1,2-dioctadecanoyl-sn-glycerol 3-phosphate -> CDP-1,2-dioctadecanoylglycerol + Diphosphate  (cytosol)
   Genes: cdsA

75. CDP-Diacylglycerol pyrophostatase (n-C18:0) (CDAPPA180), EC 3.6.1.26
   CDP-1,2-dioctadecanoylglycerol + H2O -> CMP + 2 H+ + 1,2-dioctadecanoyl-sn-glycerol 3-phosphate  (cytosol)
   Genes: WP_043081322.1

76. Phosphatidate phosphatase (n-C18:0) (PAPA180)
   H2O + 1,2-dioctadecanoyl-sn-glycerol 3-phosphate -> 1,2-Diacyl-sn-glycerol (dioctadecanoyl, n-C18:0) + Phosphate  (cytosol)
   Genes: pgpB

77. Diacylglycerol kinase (n-C18:0) (DAGK180)
   1,2-Diacyl-sn-glycerol (dioctadecanoyl, n-C18:0) + ATP -> ADP + H+ + 1,2-dioctadecanoyl-sn-glycerol 3-phosphate  (cytosol)
   Genes: A8H26_RS06105

78. Phosphatidylglycerol synthase (n-C18:0) (PGSA180), EC 2.7.8.5
   CDP-1,2-dioctadecanoylglycerol + Glycerol 3-phosphate -> CMP + H+ + Phosphatidylglycerophosphate (dioctadecanoyl, n-C18:0)  (cytosol)
   Genes: pgsA

79. Phosphatidylglycerol phosphate phosphatase (n-C18:0) (PGPP180), EC 3.1.3.27
   H2O + Phosphatidylglycerophosphate (dioctadecanoyl, n-C18:0) -> Phosphatidylglycerol (dioctadecanoyl, n-C18:0) + Phosphate  (cytosol)
   Genes: pgpB or pgpA

80. Phosphatidylserine syntase (n-C18:0) (PSSA180), EC 2.7.8.8
   CDP-1,2-dioctadecanoylglycerol + L-Serine -> CMP + H+ + Phosphatidylserine (dioctadecanoyl, n-C18:0)  (cytosol)
   Genes: WP_043082477.1

81. Phosphatidylserine decarboxylase (n-C18:0) (PSD180), EC 4.1.1.65
   H+ + Phosphatidylserine (dioctadecanoyl, n-C18:0) -> CO2 + Phosphatidylethanolamine (dioctadecanoyl, n-C18:0)  (cytosol)
   Genes: WP_043081819.1

82. Acylphosphatase (C18:0) (APH180)
   H2O + Octadecanoyl-phosphate (n-C18:0) -> 2 H+ + Octadecanoate (n-C18:0) + Phosphate  (cytosol)
   Genes: yccX

83. 2-acyl-glycerophospho-ethanolamine acyltransferase (n-C18:0) (2AGPEAT180), EC 2.3.1.40
   2-Acyl-sn-glycero-3-phosphoethanolamine (n-C18:0) + ATP + Octadecanoate (n-C18:0) -> AMP + Phosphatidylethanolamine (dioctadecanoyl, n-C18:0) + Diphosphate  (cytosol)
   Genes: WP_043082176.1

84. 2-acyl-glycerophospho-glycerol acyltransferase (n-C18:0) (2AGPGAT180)
   2-Acyl-sn-glycero-3-phosphoglycerol (n-C18:0) + ATP + Octadecanoate (n-C18:0) -> AMP + Phosphatidylglycerol (dioctadecanoyl, n-C18:0) + Diphosphate  (cytosol)
   Genes: WP_043082176.1

85. Acyl-(acyl carrier protein):phosphate acyltransferase (C18:1) (ACPPAT181)
   H+ + Cis-octadec-11-enoyl-[acyl-carrier protein] (n-C18:1) + Phosphate -> Acyl carrier protein + Octadecanoyl-phosphate (n-C18:1)  (cytosol)
   Genes: acpP and WP_071883400.1

86. Acyl-phosphate:glycerol-3-phosphate acyltransferase (C18:1) (APG3PAT181)
   Glycerol 3-phosphate + Octadecanoyl-phosphate (n-C18:1) -> 1-octadec-11-enoyl-sn-glycerol 3-phosphate + H+ + Phosphate  (cytosol)
   Genes: plsY

87. 1-octadec-7-enoyl-sn-glycerol 3-phosphate O-acyltransferase (n-C18:1) (AGPAT181), EC 2.3.1.51
   1-octadec-11-enoyl-sn-glycerol 3-phosphate + Cis-octadec-11-enoyl-[acyl-carrier protein] (n-C18:1) -> Acyl carrier protein + 1,2-dioctadec-11-enoyl-sn-glycerol 3-phosphate  (cytosol)
   Genes: A8H26_RS07630

88. CDP-diacylglycerol synthetase (n-C18:1) (DASYN181), EC 2.7.7.41
   CTP + H+ + 1,2-dioctadec-11-enoyl-sn-glycerol 3-phosphate -> CDP-1,2-dioctadec-11-enoylglycerol + Diphosphate  (cytosol)
   Genes: cdsA

89. CDP-Diacylglycerol pyrophostatase (n-C18:1) (CDAPPA181), EC 3.6.1.26
   CDP-1,2-dioctadec-11-enoylglycerol + H2O -> CMP + 2 H+ + 1,2-dioctadec-11-enoyl-sn-glycerol 3-phosphate  (cytosol)
   Genes: WP_043081322.1

90. Phosphatidate phosphatase (n-C18:1) (PAPA181)
   H2O + 1,2-dioctadec-11-enoyl-sn-glycerol 3-phosphate -> 1,2-Diacyl-sn-glycerol (dioctadec-11-enoyl, n-C18:1) + Phosphate  (cytosol)
   Genes: pgpB

91. Diacylglycerol kinase (n-C18:1) (DAGK181)
   1,2-Diacyl-sn-glycerol (dioctadec-11-enoyl, n-C18:1) + ATP -> ADP + H+ + 1,2-dioctadec-11-enoyl-sn-glycerol 3-phosphate  (cytosol)
   Genes: A8H26_RS06105

92. Phosphatidylglycerol synthase (n-C18:1) (PGSA181), EC 2.7.8.5
   CDP-1,2-dioctadec-11-enoylglycerol + Glycerol 3-phosphate -> CMP + H+ + Phosphatidylglycerophosphate (dioctadec-11-enoyl, n-C18:1)  (cytosol)
   Genes: pgsA

93. Phosphatidylglycerol phosphate phosphatase (n-C18:1) (PGPP181), EC 3.1.3.27
   H2O + Phosphatidylglycerophosphate (dioctadec-11-enoyl, n-C18:1) -> Phosphatidylglycerol (dioctadec-11-enoyl, n-C18:1) + Phosphate  (cytosol)
   Genes: pgpB or pgpA

94. Phosphatidylserine syntase (n-C18:1) (PSSA181), EC 2.7.8.8
   CDP-1,2-dioctadec-11-enoylglycerol + L-Serine -> CMP + H+ + Phosphatidylserine (dioctadec-11-enoyl, n-C18:1)  (cytosol)
   Genes: WP_043082477.1

95. Phosphatidylserine decarboxylase (n-C18:1) (PSD181), EC 4.1.1.65
   H+ + Phosphatidylserine (dioctadec-11-enoyl, n-C18:1) -> CO2 + Phosphatidylethanolamine (dioctadec-11-enoyl, n-C18:1)  (cytosol)
   Genes: WP_043081819.1

96. Acylphosphatase (C18:1) (APH181)
   H2O + Octadecanoyl-phosphate (n-C18:1) -> 2 H+ + Octadecenoate (n-C18:1) + Phosphate  (cytosol)
   Genes: yccX

97. 2-acyl-glycerophospho-ethanolamine acyltransferase (n-C18:1) (2AGPEAT181)
   2-Acyl-sn-glycero-3-phosphoethanolamine (n-C18:1) + ATP + Octadecenoate (n-C18:1) -> AMP + Phosphatidylethanolamine (dioctadec-11-enoyl, n-C18:1) + Diphosphate  (cytosol)
   Genes: WP_043082176.1

98. 2-acyl-glycerophospho-glycerol acyltransferase (n-C18:1) (2AGPGAT181)
   2-Acyl-sn-glycero-3-phosphoglycerol (n-C18:1) + ATP + Octadecenoate (n-C18:1) -> AMP + Phosphatidylglycerol (dioctadec-11-enoyl, n-C18:1) + Diphosphate  (cytosol)
   Genes: WP_043082176.1

99. Aldose reductase (acetol) (ALR4x)
   Acetol + H+ + NADH -> (R)-Propane-1,2-diol + NAD+  (cytosol)

100. Glycerophosphodiester phosphodiesterase (Glycerophosphocholine) (GPDDA1), EC 3.1.4.46
   Sn-Glycero-3-phosphocholine + H2O -> Choline + Glycerol 3-phosphate + H+  (cytosol)
   Genes: WP_043080967.1 or WP_043082765.1

101. Glycerol-3-phosphate acyltransferase (C12:0) (G3PAT120), EC 2.3.1.15
   Dodecanoyl-ACP (n-C12:0ACP) + Glycerol 3-phosphate -> 1-dodecanoyl-sn-glycerol 3-phosphate + Acyl carrier protein  (cytosol)
   Genes: WP_043081664.1 or (acpP and WP_043081664.1)

102. Glycerol-3-phosphate acyltransferase (C14:0) (G3PAT140), EC 2.3.1.15
   Glycerol 3-phosphate + Myristoyl-ACP (n-C14:0ACP) -> 1-tetradecanoyl-sn-glycerol 3-phosphate + Acyl carrier protein  (cytosol)
   Genes: WP_043081664.1 or (acpP and WP_043081664.1)

103. Glycerol-3-phosphate acyltransferase (C14:1) (G3PAT141), EC 2.3.1.15
   Glycerol 3-phosphate + Cis-tetradec-7-enoyl-[acyl-carrier protein] (n-C14:1) -> 1-tetradec-7-enoyl-sn-glycerol 3-phosphate + Acyl carrier protein  (cytosol)
   Genes: WP_043081664.1 or (acpP and WP_043081664.1)

104. Glycerol-3-phosphate acyltransferase (C16:0) (G3PAT160), EC 2.3.1.15
   Glycerol 3-phosphate + Palmitoyl-ACP (n-C16:0ACP) -> 1-hexadecanoyl-sn-glycerol 3-phosphate + Acyl carrier protein  (cytosol)
   Genes: WP_043081664.1 or (acpP and WP_043081664.1)

105. Glycerol-3-phosphate acyltransferase (C16:1) (G3PAT161), EC 2.3.1.15
   Glycerol 3-phosphate + Cis-hexadec-9-enoyl-[acyl-carrier protein] (n-C16:1) -> 1-hexadec-9-enoyl-sn-glycerol 3-phosphate + Acyl carrier protein  (cytosol)
   Genes: WP_043081664.1 or (acpP and WP_043081664.1)

106. Glycerol-3-phosphate acyltransferase (C18:0) (G3PAT180), EC 2.3.1.15
   Glycerol 3-phosphate + Octadecanoyl-ACP (n-C18:0ACP) -> 1-octadecanoyl-sn-glycerol 3-phosphate + Acyl carrier protein  (cytosol)
   Genes: WP_043081664.1 or (acpP and WP_043081664.1)

107. Glycerol-3-phosphate acyltransferase (C18:1) (G3PAT181), EC 2.3.1.15
   Glycerol 3-phosphate + Cis-octadec-11-enoyl-[acyl-carrier protein] (n-C18:1) -> 1-octadec-11-enoyl-sn-glycerol 3-phosphate + Acyl carrier protein  (cytosol)
   Genes: WP_043081664.1 or (acpP and WP_043081664.1)

108. Glycerol-3-phosphate dehydrogenase (NAD) (G3PD1), EC 1.1.1.94
   Glycerol 3-phosphate + NAD+ <-> Dihydroxyacetone phosphate + H+ + NADH  (cytosol)
   Genes: WP_043081742.1

109. Glycerol-3-phosphate dehydrogenase (NADP) (G3PD2_1), EC 1.1.1.94
   Dihydroxyacetone phosphate + H+ + NADPH -> Glycerol 3-phosphate + NADP+  (cytosol)
   Genes: WP_043081077.1

110. Glycerophosphodiester phosphodiesterase (Glycerophosphocholine) (GPDDA1pp), EC 3.1.4.46
   Sn-Glycero-3-phosphocholine + H2O -> Choline + Glycerol 3-phosphate + H+  (periplasm)
   Genes: WP_043082765.1

111. Glycerophosphodiester phosphodiesterase (Glycerophosphoserine) (GPDDA3), EC 3.1.4.46
   Glycerophosphoserine + H2O -> Glycerol 3-phosphate + H+ + L-Serine  (cytosol)
   Genes: WP_043080967.1 or WP_043082765.1

112. Glycerophosphodiester phosphodiesterase (Glycerophosphoserine) (GPDDA3pp), EC 3.1.4.46
   Glycerophosphoserine + H2O -> Glycerol 3-phosphate + H+ + L-Serine  (periplasm)
   Genes: WP_043082765.1

113. Glycerophosphodiester phosphodiesterase (Glycerophosphoinositol) (GPDDA5), EC 3.1.4.44
   Sn-Glycero-3-phospho-1-inositol + H2O -> Glycerol 3-phosphate + H+ + Myo-Inositol  (cytosol)
   Genes: WP_043080967.1 or WP_043082765.1

114. Glycerophosphodiester phosphodiesterase (Glycerophosphoinositol) (GPDDA5pp), EC 3.1.4.44
   Sn-Glycero-3-phospho-1-inositol + H2O -> Glycerol 3-phosphate + H+ + Myo-Inositol  (periplasm)
   Genes: WP_043082765.1

115. Lysophospholipase L2 (2-acylglycerophosphotidate, n-C12:0) (LPLIPAL2A120), EC 3.1.1.5
   2-dodecanoyl-sn-glycerol 3-phosphate + H2O -> Dodecanoate (n-C12:0) + Glycerol 3-phosphate + 2 H+  (cytosol)
   Genes: WP_043081591.1

116. Lysophospholipase L2 (2-acylglycerophosphotidate, n-C14:0) (LPLIPAL2A140), EC 3.1.1.5
   2-tetradecanoyl-sn-glycerol 3-phosphate + H2O -> Glycerol 3-phosphate + 2 H+ + Tetradecanoate (n-C14:0)  (cytosol)
   Genes: WP_043081591.1

117. Lysophospholipase L2 (2-acylglycerophosphotidate, n-C14:1) (LPLIPAL2A141), EC 3.1.1.5
   2-tetradec-7-enoyl-sn-glycerol 3-phosphate + H2O -> Glycerol 3-phosphate + 2 H+ + Tetradecenoate (n-C14:1)  (cytosol)
   Genes: WP_043081591.1

118. Lysophospholipase L2 (2-acylglycerophosphotidate, n-C16:0) (LPLIPAL2A160), EC 3.1.1.5
   2-hexadecanoyl-sn-glycerol 3-phosphate + H2O -> Glycerol 3-phosphate + 2 H+ + Hexadecanoate (n-C16:0)  (cytosol)
   Genes: WP_043081591.1